Alloalcanivorax xenomutans P40
==============================

Carbohydrate-active enzymes of this genome, by CAZy family (locus or protein name [GenBank protein]).
Taxonomy ID: 1094342
Lineage: cellular organisms; Bacteria; Pseudomonadati; Pseudomonadota; Gammaproteobacteria; Oceanospirillales; Alcanivoracaceae; Alloalcanivorax
Glycoside Hydrolases (GH) in 13 proteins; GlycosylTransferases (GT) in 19 proteins; Carbohydrate Esterases (CE) in 2 proteins; Carbohydrate-Binding Modules (CBM) in 5 proteins

GH3
  P40_08695 [ARB45486.1]
GH23
  P40_06510 [ARB45118.1]
  P40_11290 [ARB45920.1]
  P40_12065 [ARB47947.1]
  P40_13670 [ARB46316.1]
GH23+CBM50+CBM50+CBM50
  P40_11385 [ARB45939.1]
GH33
  P40_05315 [ARB44919.1]
GH73
  P40_16105 [ARB46744.1]
GH103
  P40_05095 [ARB44880.1]
  P40_02440 [ARB47742.1]
GHnc
  P40_08415 [ARB45442.1]
  P40_13175 [ARB46234.1]
  P40_05090 [ARB44879.1]
GT2
  P40_14515 [ARB46468.1]
GT4
  P40_11685 [ARB45986.1]
  P40_08830 [ARB45513.1]
  P40_03010 [ARB44516.1]
GT9
  P40_03005 [ARB44515.1]
  P40_02995 [ARB44513.1]
GT19
  P40_09220 [ARB45576.1]
GT25
  P40_03035 [ARB44520.1]
GT28
  P40_16445 (MurG) [ARB46806.1]
GT30
  P40_03080 [ARB44529.1]
GT51
  P40_19345 [ARB47285.1]
  P40_19120 [ARB47247.1]
  P40_06690 [ARB45150.1]
  P40_18470 [ARB47142.1]
GT119
  P40_05100 [ARB47791.1]
  P40_16450 [ARB46807.1]
GT121
  P40_08180 [ARB47856.1]
  P40_08205 [ARB45412.1]
  P40_03040 [ARB44521.1]
CE4
  P40_19035 [ARB47232.1]
CE11
  P40_16415 [ARB46802.1]
CBM50
  P40_01715 [ARB44291.1]
  P40_00655 [ARB44095.1]
  P40_03620 [ARB44624.1]
  P40_09290 [ARB47885.1]